Organism: Morus notabilis
Source: PlantRegMap
Method: promoter scan with the factor's binding motif, no further support

Genes with the motif in their promoter (289):
E3 G-type L484_000059 L484_000152 L484_000167 L484_000182 L484_000256 L484_000277 L484_000403 L484_000414 L484_000651 L484_000738 L484_000805 L484_000877 L484_000902 L484_000904 L484_001094 L484_001353 L484_001369 L484_001513 L484_001562 L484_001595 L484_001681 L484_001845 L484_001911
L484_002050 L484_002140 L484_002292 L484_002319 L484_002358 L484_002487 L484_002528 L484_002547 L484_002694 L484_002778 L484_002976 L484_003077 L484_003147 L484_003255 L484_003469 L484_003496 L484_003540 L484_003588 L484_003626 L484_003681 L484_003758 L484_003823 L484_003964 L484_004009 L484_004053
L484_004212 L484_004231 L484_004241 L484_004378 L484_004437 L484_004648 L484_004657 L484_004718 L484_004799 L484_004971 L484_005039 L484_005465 L484_005623 L484_006105 L484_006121 L484_006122 L484_006162 L484_006239 L484_006381 L484_006448 L484_006618 L484_006823 L484_006856 L484_007024 L484_007458
L484_007670 L484_007712 L484_007725 L484_007831 L484_008053 L484_008069 L484_008091 L484_008100 L484_008183 L484_008543 L484_008622 L484_008632 L484_008709 L484_008713 L484_008742 L484_008974 L484_009216 L484_009245 L484_009309 L484_009365 L484_009445 L484_009507 L484_009568 L484_009595 L484_009621
L484_009622 L484_009691 L484_009776 L484_009806 L484_009935 L484_009951 L484_010008 L484_010102 L484_010269 L484_010339 L484_010352 L484_010500 L484_010503 L484_010506 L484_010549 L484_010793 L484_010863 L484_011125 L484_011425 L484_011443 L484_011461 L484_011469 L484_011532 L484_011555 L484_011589
L484_011677 L484_012269 L484_012408 L484_012415 L484_012502 L484_012796 L484_012804 L484_012893 L484_013137 L484_013143 L484_013225 L484_013374 L484_013417 L484_013486 L484_013679 L484_013683 L484_013716 L484_013760 L484_013795 L484_013799 L484_013801 L484_013807 L484_013854 L484_013858 L484_013951
L484_013971 L484_013980 L484_014102 L484_014148 L484_014203 L484_014245 L484_014419 L484_014511 L484_014615 L484_014704 L484_014706 L484_014707 L484_014750 L484_015088 L484_015089 L484_015190 L484_015280 L484_015379 L484_015497 L484_015845 L484_015849 L484_015853 L484_016019 L484_016036 L484_016181
L484_016346 L484_016384 L484_016452 L484_016457 L484_016459 L484_016492 L484_016677 L484_017121 L484_017324 L484_017421 L484_017444 L484_017692 L484_017773 L484_017794 L484_017797 L484_017976 L484_018051 L484_018125 L484_018404 L484_018608 L484_018752 L484_018777 L484_018812 L484_018886 L484_018987
L484_019269 L484_019286 L484_019481 L484_019511 L484_019525 L484_019592 L484_019593 L484_019658 L484_019784 L484_020012 L484_020169 L484_020210 L484_020230 L484_020281 L484_020421 L484_020520 L484_020681 L484_020716 L484_020793 L484_020887 L484_020894 L484_020964 L484_021109 L484_021172 L484_021339
L484_021744 L484_021761 L484_021823 L484_021911 L484_021921 L484_021971 L484_022004 L484_022227 L484_022550 L484_022624 L484_022649 L484_022800 L484_022840 L484_022896 L484_023055 L484_023170 L484_023364 L484_023365 L484_023520 L484_023521 L484_023522 L484_023700 L484_023782 L484_023835 L484_024016
L484_024076 L484_024347 L484_024482 L484_024525 L484_024695 L484_024737 L484_024891 L484_024914 L484_025006 L484_025030 L484_025031 L484_025124 L484_025296 L484_025424 L484_025452 L484_025512 L484_025559 L484_025675 L484_025747 L484_026053 L484_026249 L484_026312 L484_026370 L484_026375 L484_026601
L484_026706 L484_026872 L484_027034 L484_027218 L484_027329 L484_027680 L484_027734 L484_027874 L484_027907 L484_028004 L484_028021 NAC Probable TMV

Regulon: L484_023993 targets
